A KEGG organism pathway
Organism: Brasilonema octagenarum (Prokaryotes > Bacteria > Cyanobacteriota > Brasilonema)
Genes are placed on KEGG's reference pathway by orthology. The organism may not use every step.
Only part of this genome's gene assignments is listed here.

Reactions:
- 2,5-Dichloro-carboxymethylenebut-2-en-4-olide => 2,5-Dichloro-4-oxohex-2-enedioate. 2,5-Dichloro-carboxymethylenebut-2-en-4-olide + H2O <=> 2,5-Dichloro-4-oxohex-2-enedioate (R06835, EC 3.1.1.45). Catalysed by carboxymethylenebutenolidase: DP113_05805.
- cis-2-Chloro-4-carboxymethylenebut-2-en-1,4-olide => 2-Chloromaleylacetate. cis-2-Chloro-4-carboxymethylenebut-2-en-1,4-olide + H2O <=> 2-Chloromaleylacetate (R05511, EC 3.1.1.45). Catalysed by carboxymethylenebutenolidase: DP113_05805.
- trans-4-Carboxymethylenebut-2-en-4-olide => 2-Maleylacetate. trans-4-Carboxymethylenebut-2-en-4-olide + H2O <=> 2-Maleylacetate (R06838, EC 3.1.1.45). Catalysed by carboxymethylenebutenolidase: DP113_05805.
- cis-4-Carboxymethylenebut-2-en-4-olide => 2-Maleylacetate. cis-4-Carboxymethylenebut-2-en-4-olide + H2O <=> 2-Maleylacetate (R03893, EC 3.1.1.45). Catalysed by carboxymethylenebutenolidase: DP113_05805.
- Protoanemonin => cis-Acetylacrylate. Protoanemonin + H2O <=> cis-Acetylacrylate (R05510, EC 3.1.1.45). Catalysed by carboxymethylenebutenolidase: DP113_05805.
- 2,3,5-Trichlorodienelactone => 2,3,5-Trichloromaleylacetate. 2,3,5-Trichlorodienelactone + H2O <=> 2,3,5-Trichloromaleylacetate (R09136, EC 3.1.1.45). Catalysed by carboxymethylenebutenolidase: DP113_05805.

This pathway is Chlorocyclohexane and chlorobenzene degradation - Brasilonema octagenarum.
KEGG pathway box00361
Class: Metabolism > Xenobiotics biodegradation and metabolism
